Pentose phosphate pathway in Venturia nashicola

Class: Carbohydrate degradation. Proteins placed by automatic annotation (unreviewed entries).

Sub-pathway: D-ribose 5-phosphate from D-ribulose 5-phosphate (non-oxidative stage)
Step 1 of 1: ribose-5-phosphate isomerase (EC 5.3.1.6). Genes: E6O75_ATG00271 (A0A4Z1PNA3)
  aldehydo-D-ribose 5-phosphate = D-ribulose 5-phosphate [RHEA:14657]

Sub-pathway: D-glyceraldehyde 3-phosphate and beta-D-fructose 6-phosphate from D-ribose 5-phosphate and D-xylulose 5-phosphate (non-oxidative stage)
Step 2 of 3: transaldolase (EC 2.2.1.2). Genes: E6O75_ATG01557 (A0A4Z1PH98)
  D-sedoheptulose 7-phosphate + D-glyceraldehyde 3-phosphate = D-erythrose 4-phosphate + beta-D-fructose 6-phosphate [RHEA:17053]

Sub-pathway: D-ribulose 5-phosphate from D-glucose 6-phosphate (oxidative stage)
Step 1 of 3: glucose-6-phosphate dehydrogenase (NADP(+)) (EC 1.1.1.49); glucose-6-phosphate dehydrogenase [NAD(P)(+)] (EC 1.1.1.363). Genes: E6O75_ATG06776 (A0A4Z1P5B5)
  D-glucose 6-phosphate + NADP(+) = 6-phospho-D-glucono-1,5-lactone + NADPH + H(+) [RHEA:15841]
Step 2 of 3: 6-phosphogluconolactonase (EC 3.1.1.31). Genes: E6O75_ATG01251 (A0A4Z1PBJ9)
  6-phospho-D-glucono-1,5-lactone + H2O = 6-phospho-D-gluconate + H(+) [RHEA:12556]
Step 3 of 3: phosphogluconate dehydrogenase (NADP(+)-dependent, decarboxylating) (EC 1.1.1.44). Genes: E6O75_ATG06788 (A0A4Z1NTE9), E6O75_ATG10933 (A0A4Z1P689)
  6-phospho-D-gluconate + NADP(+) = D-ribulose 5-phosphate + CO2 + NADPH [RHEA:10116]

Sub-pathway: D-xylulose 5-phosphate from D-ribulose 5-phosphate (non-oxidative stage)
Step 1 of 1: ribulose-phosphate 3-epimerase (EC 5.1.3.1). Genes: E6O75_ATG08270 (A0A4Z1NRV3)
  D-ribulose 5-phosphate = D-xylulose 5-phosphate [RHEA:13677]

Not placed at a step:
Other members. Genes: E6O75_ATG05638 (A0A4Z1NXQ1)
